Glycerol fermentation in Beauveria bassiana ARSEF 2860

Class: Polyol metabolism. Proteins placed by automatic annotation (unreviewed entries).

Sub-pathway: glycerone phosphate from glycerol (oxidative route)
Step 2 of 2: glycerone kinase (EC 2.7.1.29); triokinase (EC 2.7.1.28). Genes: BBA_04970 (J4KNN2), BBA_02541 (J4KQ40), BBA_07356 (J4UJ21)
  dihydroxyacetone + ATP = dihydroxyacetone phosphate + ADP + H(+) [RHEA:15773]
  D-glyceraldehyde + ATP = D-glyceraldehyde 3-phosphate + ADP + H(+) [RHEA:13941]
